Acetyl-CoA biosynthesis in Novosphingobium subterraneum

Class: Metabolic intermediate biosynthesis. Proteins placed by automatic annotation (unreviewed entries).

Sub-pathway: acetyl-CoA from acetate
Step 1 of 2: acetate kinase (EC 2.7.2.1). Genes: ackA (NJ75_02813, A0A0B8ZG47)
  acetate + ATP = acetyl phosphate + ADP [RHEA:11352]
